L-leucine biosynthesis in Nocardia flavorosea

Class: Amino-acid biosynthesis. Proteins placed by automatic annotation (unreviewed entries).

Sub-pathway: L-leucine from 3-methyl-2-oxobutanoate
Step 1 of 4: 2-isopropylmalate synthase (EC 2.3.3.13). Genes: leuA (HGA15_08015, A0A846Y959), leuA (HGA15_22740, A0A846YN80)
  3-methyl-2-oxobutanoate + acetyl-CoA + H2O = (2S)-2-isopropylmalate + CoA + H(+) [RHEA:21524]
Step 2 of 4: 3-isopropylmalate dehydratase (EC 4.2.1.33). Genes: leuC (HGA15_25930, A0A846YK66), leuD (HGA15_25935, A0A846YQ95)
  (2R,3S)-3-isopropylmalate = (2S)-2-isopropylmalate [RHEA:32287]
Step 3 of 4: 3-isopropylmalate dehydrogenase (EC 1.1.1.85). Genes: leuB (HGA15_25870, A0A846YRC3)
  (2R,3S)-3-isopropylmalate + NAD(+) = 4-methyl-2-oxopentanoate + CO2 + NADH [RHEA:32271]
Step 4 of 4: branched-chain-amino-acid transaminase (EC 2.6.1.42). Genes: HGA15_22105 (A0A846YMV5)
  L-isoleucine + 2-oxoglutarate = (S)-3-methyl-2-oxopentanoate + L-glutamate [RHEA:24801]
  L-valine + 2-oxoglutarate = 3-methyl-2-oxobutanoate + L-glutamate [RHEA:24813]
  L-leucine + 2-oxoglutarate = 4-methyl-2-oxopentanoate + L-glutamate [RHEA:18321]
